Glycine cleavage in Jejubacter calystegiae KSNA2

Genome GCF_005671395.1 (Gammaproteobacteria); 5 of 5 orthologous groups present.

- GcvP1, Glycine cleavage system protein P (pyridoxal-binding), N-terminal domain (COG0403; EC 1.4.4.2): FEM41_RS00800 (WP_138093402.1, 957 aa), FEM41_RS15005 (WP_138096865.1, 961 aa)
- GcvP2, Glycine cleavage system protein P (pyridoxal-binding), C-terminal domain (COG1003; EC 1.4.4.2): FEM41_RS00800 (WP_138093402.1, 957 aa), FEM41_RS15005 (WP_138096865.1, 961 aa)
- GcvT, Glycine cleavage system protein T (aminomethyltransferase) (COG0404; EC 2.1.2.10): FEM41_RS00810 (WP_138093408.1, 365 aa), FEM41_RS14995 (WP_138096861.1, 367 aa), FEM41_RS18000 (WP_138097561.1, 1004 aa)
- GcvH, Glycine cleavage system protein H (lipoate-binding) (COG0509): FEM41_RS00805 (WP_138093405.1, 128 aa), FEM41_RS15000 (WP_138096863.1, 128 aa)
- Lpd, Dihydrolipoyl dehydrogenase (COG1249; EC 1.8.1.4): FEM41_RS02460 (WP_196240476.1, 670 aa), FEM41_RS04210 (WP_138094753.1, 450 aa), FEM41_RS06425 (WP_138095204.1, 466 aa), FEM41_RS09640 (WP_138099154.1, 474 aa)
